One subsystem of EMBL GEMs Salipiger mucosus DSM 16094, a genome-scale metabolic model of Salipiger mucosus DSM 16094: 9 reactions and 8 genes.
The model file names no subsystems; reactions are grouped by the subsystem or pathway that their identifiers have in BiGG, VMH, KEGG or MetaCyc, so a group may be only a fragment of its pathway.

1. 4 hydroxybenzoate NADPHoxygen oxidoreductase  3 hydroxylating, EC 1.14.13.33
   4-Hydroxybenzoate + H+ + NADPH + O2 => H2O + NADP+ + 3,4-Dihydroxybenzoate  (cytosol)
   Genes: WP_020039859.1

2. Protocatechuate 3 4 dioxygenase, EC 1.13.11.3
   O2 + 3,4-Dihydroxybenzoate => 2 H+ + Cis,cis-Butadiene-1,2,4-tricarboxylate  (cytosol)
   Genes: WP_020042693.1 and WP_020042694.1

3. MUCCY kt, EC 5.5.1.2
   H+ + Cis,cis-Butadiene-1,2,4-tricarboxylate => 4-Carboxymuconolactone  (cytosol)
   Genes: WP_020038828.1

4. 4CMLCL kt, EC 4.1.1.44
   H+ + 4-Carboxymuconolactone => CO2 + 5-Oxo-4,5-dihydrofuran-2-acetate  (cytosol)
   Genes: WP_020042692.1

5. 3-oxoadipate enol-lactone hydrolase, EC 3.1.1.24
   H2O + 5-Oxo-4,5-dihydrofuran-2-acetate => H+ + 3-Oxoadipate  (cytosol)
   Genes: WP_037371079.1

6. 3-oxoadipate CoA-transferase, EC 2.8.3.6
   Succinyl-CoA + 3-Oxoadipate => 3-Oxoadipyl-CoA + Succinate  (cytosol)

7. Dehydroshikimate dehydratase, EC 4.2.1.118
   3-Dehydroshikimate => H2O + 3,4-Dihydroxybenzoate  (cytosol)
   Genes: WP_020041844.1

8. Feruloyl coenzyme A synthetase  AMP forming, EC 6.2.1.34
   ATP + CoA + Ferulate => AMP + Diphosphate + Feruloyl-CoA  (cytosol)
   Genes: WP_020041383.1

9. Enoyl coa hydratasealdolase, EC 4.1.2.41
   H2O + Feruloyl-CoA => Acetyl-CoA + Vanillin  (cytosol)

Subsystem: Aromatic Compounds Degradation, B Ketoadipate pathway